KBase model GCF_001006045.1: Amino sugar and nucleotide sugar metabolism
Organism: Geoglobus ahangari
6 reactions and 3 genes.
The model file names no subsystems; reactions are grouped by the subsystem or pathway that their identifiers have in BiGG, VMH, KEGG or MetaCyc, so a group may be only a fragment of its pathway.

1. D-Glucosamine 1-phosphate 1,6-phosphomutase, EC 5.4.2.10
   D-Glucosamine phosphate → D-Glucosamine1-phosphate  (cytosol)

2. Acetyl-CoA:D-glucosamine-1-phosphate N-acetyltransferase, EC 2.3.1.157
   Acetyl-CoA + D-Glucosamine1-phosphate → CoA + H+ + N-Acetyl-D-glucosamine1-phosphate  (cytosol)
   Genes: glmU

3. UTP:N-acetyl-alpha-D-glucosamine-1-phosphate uridylyltransferase, EC 2.7.7.23
   UTP + N-Acetyl-D-glucosamine1-phosphate ⇌ PPi + UDP-N-acetylglucosamine  (cytosol)
   Genes: glmU

4. UDP-N-acetyl-D-glucosamine 4-epimerase, EC 5.1.3.2, 5.1.3.7
   UDP-N-acetylglucosamine ⇌ UDP-N-acetyl-D-galactosamine  (cytosol)
   Genes: GAH_RS01645 and GAH_RS02225

5. Phosphoenolpyruvate:UDP-N-acetyl-D-glucosamine 1-carboxyvinyl-transferase, EC 2.5.1.7
   UDP-N-acetylglucosamine + Phosphoenolpyruvate → Phosphate + UDP-N-acetylglucosamine enolpyruvate  (cytosol)

6. UDP-N-acetylmuramate:NADP+ oxidoreductase, EC 1.1.1.158, 1.3.1.98
   NADPH + H+ + UDP-N-acetylglucosamine enolpyruvate → NADP + UDP-MurNAc  (cytosol)

Genes: GAH_RS01645, GAH_RS02225, glmU